Organism: Zea mays
Source: PlantRegMap
Method: promoter motif matches that lie in conserved elements or pass the FunTFBS conservation filter

Targets with a functional binding site (FunTFBS) (1):
GRMZM2G042607

Targets with a motif in a conserved element (31):
GRMZM2G006341 GRMZM2G011620 GRMZM2G023110 GRMZM2G060554 GRMZM2G062348 GRMZM2G067734 GRMZM2G076468 GRMZM2G082026 GRMZM2G083128 GRMZM2G092517 GRMZM2G129154 GRMZM2G139041 GRMZM2G151273 GRMZM2G163374 GRMZM2G170362 GRMZM2G171110 GRMZM2G175782 GRMZM2G177259 GRMZM2G317021 GRMZM2G338037 GRMZM2G344573 GRMZM2G346342 GRMZM2G376957 GRMZM2G428420 GRMZM2G428933
GRMZM2G435497 GRMZM2G469828 GRMZM2G541704 GRMZM5G806108 GRMZM5G861442 GRMZM5G893055

Regulon: GRMZM2G034840 targets
Family: ARF
